ecMitoYeast_batch_w_carriers (mitoYeast-GEM): Glycerolipid metabolism (part 1 of 7)
Organism: Saccharomyces cerevisiae S288C
731 reactions and 29 genes.

- 2-methylbutanal + H+ + NADPH → pmet_r_0168 in the cytoplasm. aldehyde dehydrogenase (2-methylbutanol, NADP) (arm), encoded by ADH7 [YCR105W] or YPR1 [YDR368W] or ADH6 [YMR318C].
- 4.2735e-05 holo_prot_P25377 + pmet_r_0168 → 2-methylbutanol + NADP(+) in the cytoplasm. aldehyde dehydrogenase (2-methylbutanol, NADP) (No1), encoded by ADH7 [YCR105W].
- acetaldehyde + H2O + NADP(+) + 1.2626e-05 holo_prot_P54115 → acetate + 2 H+ + NADPH in the cytoplasm. aldehyde dehydrogenase (acetaldehyde, NADP) (No1), encoded by ALD6 [YPL061W].
- H2O + indol-3-ylacetaldehyde + NADP(+) + 1.2626e-05 holo_prot_P54115 → 2 H+ + indole-3-acetate + NADPH in the cytoplasm. aldehyde dehydrogenase (indole-3-acetaldehyde, NADP) (No1), encoded by ALD6 [YPL061W].
- glycerol + NADP(+) + 0.000541477 holo_prot_P14065 → glycerone + H+ + NADPH in the cytoplasm. glycerol dehydrogenase (NADP-dependent) (No1), encoded by GCY1 [YOR120W].
- ATP + glycerone → pmet_r_0354 in the cytoplasm. dihydroxyacetone kinase (arm), encoded by DAK2 [YFL053W] or DAK1 [YML070W].
- 1.1564e-05 holo_prot_P43550 + pmet_r_0354 → ADP + dihydroxyacetone phosphate + H+ in the cytoplasm. dihydroxyacetone kinase (No1), encoded by DAK2 [YFL053W].
- 1.1564e-05 holo_prot_P54838 + pmet_r_0354 → ADP + dihydroxyacetone phosphate + H+ in the cytoplasm. dihydroxyacetone kinase (No2), encoded by DAK1 [YML070W].
- 2.3641e-06 holo_prot_Q12458 + pmet_r_0168 → 2-methylbutanol + NADP(+) in the cytoplasm. aldehyde dehydrogenase (2-methylbutanol, NADP) (No2), encoded by YPR1 [YDR368W].
- 3.0864e-07 holo_prot_Q04894 + pmet_r_0168 → 2-methylbutanol + NADP(+) in the cytoplasm. aldehyde dehydrogenase (2-methylbutanol, NADP) (No3), encoded by ADH6 [YMR318C].
- H+ + NADPH + phenylacetaldehyde → pmet_r_0171 in the cytoplasm. aldehyde dehydrogenase (2-phenylethanol, NADP) (arm), encoded by ADH7 [YCR105W] or ADH6 [YMR318C].
- 4.2735e-05 holo_prot_P25377 + pmet_r_0171 → 2-phenylethanol + NADP(+) in the cytoplasm. aldehyde dehydrogenase (2-phenylethanol, NADP) (No1), encoded by ADH7 [YCR105W].
- 3.0864e-07 holo_prot_Q04894 + pmet_r_0171 → 2-phenylethanol + NADP(+) in the cytoplasm. aldehyde dehydrogenase (2-phenylethanol, NADP) (No2), encoded by ADH6 [YMR318C].
- acetaldehyde + H2O + NAD + 7.7375e-06 holo_prot_P46367 → acetate + 2 H+ + NADH in the mitochondrion. aldehyde dehydrogenase (acetylaldehyde, NAD) (No1), encoded by ALD4 [YOR374W].
- acetaldehyde + H2O + NADP(+) → pmet_r_0175 in the mitochondrion. aldehyde dehydrogenase (acetylaldehyde, NADP) (arm), encoded by ALD5 [YER073W] or ALD4 [YOR374W].
- 7.7375e-06 holo_prot_P40047 + pmet_r_0175 → acetate + 2 H+ + NADPH in the mitochondrion. aldehyde dehydrogenase (acetylaldehyde, NADP) (No1), encoded by ALD5 [YER073W].
- 7.7375e-06 holo_prot_P46367 + pmet_r_0175 → acetate + 2 H+ + NADPH in the mitochondrion. aldehyde dehydrogenase (acetylaldehyde, NADP) (No2), encoded by ALD4 [YOR374W].
- H2O + indol-3-ylacetaldehyde + NAD + 3.9085e-06 holo_prot_P46367 → 2 H+ + indole-3-acetate + NADH in the mitochondrion. aldehyde dehydrogenase (indole-3-acetaldehyde, NAD) (No1), encoded by ALD4 [YOR374W].
- H2O + indol-3-ylacetaldehyde + NADP(+) → pmet_r_0178 in the mitochondrion. aldehyde dehydrogenase (indole-3-acetaldehyde, NADP) (arm), encoded by ALD5 [YER073W] or ALD4 [YOR374W].
- 3.9085e-06 holo_prot_P40047 + pmet_r_0178 → 2 H+ + indole-3-acetate + NADPH in the mitochondrion. aldehyde dehydrogenase (indole-3-acetaldehyde, NADP) (No1), encoded by ALD5 [YER073W].
- 3.9085e-06 holo_prot_P46367 + pmet_r_0178 → 2 H+ + indole-3-acetate + NADPH in the mitochondrion. aldehyde dehydrogenase (indole-3-acetaldehyde, NADP) (No2), encoded by ALD4 [YOR374W].
- 3-methylbutanal + H+ + NADPH → pmet_r_0181 in the cytoplasm. aldehyde dehydrogenase (isoamyl alcohol, NADP) (arm), encoded by ADH7 [YCR105W] or ADH6 [YMR318C].
- 2.8993e-08 holo_prot_P25377 + pmet_r_0181 → isoamylol + NADP(+) in the cytoplasm. aldehyde dehydrogenase (isoamyl alcohol, NADP) (No1), encoded by ADH7 [YCR105W].
- 3.0864e-07 holo_prot_Q04894 + pmet_r_0181 → isoamylol + NADP(+) in the cytoplasm. aldehyde dehydrogenase (isoamyl alcohol, NADP) (No2), encoded by ADH6 [YMR318C].
- H+ + isobutyraldehyde + NADPH → pmet_r_0184 in the cytoplasm. aldehyde dehydrogenase (isobutyl alcohol, NADP) (arm), encoded by ADH7 [YCR105W] or ADH6 [YMR318C].
- 4.2735e-05 holo_prot_P25377 + pmet_r_0184 → isobutanol + NADP(+) in the cytoplasm. aldehyde dehydrogenase (isobutyl alcohol, NADP) (No1), encoded by ADH7 [YCR105W].
- 3.0864e-07 holo_prot_Q04894 + pmet_r_0184 → isobutanol + NADP(+) in the cytoplasm. aldehyde dehydrogenase (isobutyl alcohol, NADP) (No2), encoded by ADH6 [YMR318C].
- 4-aminobutanal + H2O + NAD + 3.9085e-06 holo_prot_P46367 → gamma-aminobutyrate + 2 H+ + NADH in the mitochondrion. Aminobutyraldehyde dehydrogenase (No1), encoded by ALD4 [YOR374W].
- palmitoyl-CoA + glycerol 3-phosphate → pmet_r_2308 in the endoplasmic reticulum membrane. glycerol-3-phosphate acyltransferase (16:0), ER membrane (arm), encoded by SCT1 [YBL011W] or GPT2 [YKR067W].
- 0.0030259 holo_prot_P32784 [cytoplasm] + pmet_r_2308 [endoplasmic reticulum membrane] → CoA [endoplasmic reticulum membrane] + 1-acyl-sn-glycerol 3-phosphate (16:0) [endoplasmic reticulum membrane]. glycerol-3-phosphate acyltransferase (16:0), ER membrane (No1), encoded by SCT1 [YBL011W].
- palmitoleoyl-CoA(4-) [endoplasmic reticulum membrane] + 1-acyl-sn-glycerol 3-phosphate (16:0) [endoplasmic reticulum membrane] + 8.2305e-06 holo_prot_Q08548 [cytoplasm] → CoA [endoplasmic reticulum membrane] + phosphatidate (1-16:0, 2-16:1) [endoplasmic reticulum membrane]. 1-acyl-sn-glycerol-3-phosphate acyltransferase (1-16:0, 2-16:1), ER membrane (No1), encoded by ALE1 [YOR175C].
- H2O [endoplasmic reticulum membrane] + phosphatidate (1-16:0, 2-16:1) [endoplasmic reticulum membrane] + 2.4002e-05 holo_prot_P32567 [cytoplasm] → phosphate [endoplasmic reticulum membrane] + diglyceride (1-16:0, 2-16:1) [endoplasmic reticulum membrane]. PA phosphatase (1-16:0, 2-16:1), ER membrane (No1), encoded by PAH1 [YMR165C].
- palmitoyl-CoA + diglyceride (1-16:0, 2-16:1) → pmet_r_2368 in the endoplasmic reticulum membrane. diacylglycerol acyltransferase (1-16:0, 2-16:1, 3-16:0), ER membrane (arm), encoded by ARE1 [YCR048W] or ARE2 [YNR019W] or DGA1 [YOR245C].
- 2.69e-08 holo_prot_P25628 [cytoplasm] + pmet_r_2368 [endoplasmic reticulum membrane] → CoA [endoplasmic reticulum membrane] + triglyceride (1-16:0, 2-16:1, 3-16:0) [endoplasmic reticulum membrane]. diacylglycerol acyltransferase (1-16:0, 2-16:1, 3-16:0), ER membrane (No1), encoded by ARE1 [YCR048W].
- 2.69e-08 holo_prot_P53629 [cytoplasm] + pmet_r_2368 [endoplasmic reticulum membrane] → CoA [endoplasmic reticulum membrane] + triglyceride (1-16:0, 2-16:1, 3-16:0) [endoplasmic reticulum membrane]. diacylglycerol acyltransferase (1-16:0, 2-16:1, 3-16:0), ER membrane (No2), encoded by ARE2 [YNR019W].
- 0.00030193 holo_prot_Q08650 [cytoplasm] + pmet_r_2368 [endoplasmic reticulum membrane] → CoA [endoplasmic reticulum membrane] + triglyceride (1-16:0, 2-16:1, 3-16:0) [endoplasmic reticulum membrane]. diacylglycerol acyltransferase (1-16:0, 2-16:1, 3-16:0), ER membrane (No3), encoded by DGA1 [YOR245C].
- palmitoleoyl-CoA(4-) + diglyceride (1-16:0, 2-16:1) → pmet_r_2376 in the endoplasmic reticulum membrane. diacylglycerol acyltransferase (1-16:0, 2-16:1, 3-16:1), ER membrane (arm), encoded by ARE1 [YCR048W] or ARE2 [YNR019W] or DGA1 [YOR245C].
- 2.69e-08 holo_prot_P25628 [cytoplasm] + pmet_r_2376 [endoplasmic reticulum membrane] → CoA [endoplasmic reticulum membrane] + triglyceride (1-16:0, 2-16:1, 3-16:1) [endoplasmic reticulum membrane]. diacylglycerol acyltransferase (1-16:0, 2-16:1, 3-16:1), ER membrane (No1), encoded by ARE1 [YCR048W].
- triglyceride (1-16:0, 2-16:1, 3-16:1) [endoplasmic reticulum membrane] + 1-acylglycerophosphoethanolamine (16:0) [endoplasmic reticulum membrane] + 0.080221 holo_prot_P40345 [cytoplasm] → diglyceride (1-16:0, 2-16:1) [endoplasmic reticulum membrane] + phosphatidylethanolamine (1-16:0, 2-16:1) [endoplasmic reticulum membrane]. PE (1-16:0, 2-16:1) diacylglycerol (1-16:0, 2-16:1) acyltransferase, ER membrane (reversible) (No1), encoded by LRO1 [YNR008W].
- stearoyl-CoA + diglyceride (1-16:0, 2-16:1) → pmet_r_2384 in the endoplasmic reticulum membrane. diacylglycerol acyltransferase (1-16:0, 2-16:1, 3-18:0), ER membrane (arm), encoded by ARE1 [YCR048W] or ARE2 [YNR019W] or DGA1 [YOR245C].
- 2.69e-08 holo_prot_P25628 [cytoplasm] + pmet_r_2384 [endoplasmic reticulum membrane] → CoA [endoplasmic reticulum membrane] + triglyceride (1-16:0, 2-16:1, 3-18:0) [endoplasmic reticulum membrane]. diacylglycerol acyltransferase (1-16:0, 2-16:1, 3-18:0), ER membrane (No1), encoded by ARE1 [YCR048W].
- 2.69e-08 holo_prot_P53629 [cytoplasm] + pmet_r_2384 [endoplasmic reticulum membrane] → CoA [endoplasmic reticulum membrane] + triglyceride (1-16:0, 2-16:1, 3-18:0) [endoplasmic reticulum membrane]. diacylglycerol acyltransferase (1-16:0, 2-16:1, 3-18:0), ER membrane (No2), encoded by ARE2 [YNR019W].
- 0.00030193 holo_prot_Q08650 [cytoplasm] + pmet_r_2384 [endoplasmic reticulum membrane] → CoA [endoplasmic reticulum membrane] + triglyceride (1-16:0, 2-16:1, 3-18:0) [endoplasmic reticulum membrane]. diacylglycerol acyltransferase (1-16:0, 2-16:1, 3-18:0), ER membrane (No3), encoded by DGA1 [YOR245C].
- oleoyl-CoA + diglyceride (1-16:0, 2-16:1) → pmet_r_2392 in the endoplasmic reticulum membrane. diacylglycerol acyltransferase (1-16:0, 2-16:1, 3-18:1), ER membrane (arm), encoded by ARE1 [YCR048W] or ARE2 [YNR019W] or DGA1 [YOR245C].
- 2.69e-08 holo_prot_P25628 [cytoplasm] + pmet_r_2392 [endoplasmic reticulum membrane] → CoA [endoplasmic reticulum membrane] + triglyceride (1-16:0, 2-16:1, 3-18:1) [endoplasmic reticulum membrane]. diacylglycerol acyltransferase (1-16:0, 2-16:1, 3-18:1), ER membrane (No1), encoded by ARE1 [YCR048W].
- triglyceride (1-16:0, 2-16:1, 3-18:1) [endoplasmic reticulum membrane] + 1-acylglycerophosphoethanolamine (16:0) [endoplasmic reticulum membrane] + 0.080221 holo_prot_P40345 [cytoplasm] → diglyceride (1-16:0, 2-16:1) [endoplasmic reticulum membrane] + phosphatidylethanolamine (1-16:0, 2-18:1) [endoplasmic reticulum membrane]. PE (1-16:0, 2-18:1) diacylglycerol (1-16:0, 2-16:1) acyltransferase, ER membrane (reversible) (No1), encoded by LRO1 [YNR008W].
- diglyceride (1-16:0, 2-16:1) [endoplasmic reticulum membrane] + phosphatidylethanolamine (1-16:0, 2-16:1) [endoplasmic reticulum membrane] + 0.080221 holo_prot_P40345 [cytoplasm] → triglyceride (1-16:0, 2-16:1, 3-16:1) [endoplasmic reticulum membrane] + 1-acylglycerophosphoethanolamine (16:0) [endoplasmic reticulum membrane]. PE (1-16:0, 2-16:1) diacylglycerol (1-16:0, 2-16:1) acyltransferase, ER membrane (No1), encoded by LRO1 [YNR008W].
- triglyceride (1-16:0, 2-16:1, 3-16:1) [endoplasmic reticulum membrane] + 1-acylglycerophosphoethanolamine (16:1) [endoplasmic reticulum membrane] + 0.080221 holo_prot_P40345 [cytoplasm] → diglyceride (1-16:0, 2-16:1) [endoplasmic reticulum membrane] + phosphatidylethanolamine (1-16:1, 2-16:1) [endoplasmic reticulum membrane]. PE (1-16:1, 2-16:1) diacylglycerol (1-16:0, 2-16:1) acyltransferase, ER membrane (reversible) (No1), encoded by LRO1 [YNR008W].
- diglyceride (1-16:0, 2-16:1) [endoplasmic reticulum membrane] + phosphatidylethanolamine (1-16:1, 2-16:1) [endoplasmic reticulum membrane] + 0.080221 holo_prot_P40345 [cytoplasm] → triglyceride (1-16:0, 2-16:1, 3-16:1) [endoplasmic reticulum membrane] + 1-acylglycerophosphoethanolamine (16:1) [endoplasmic reticulum membrane]. PE (1-16:1, 2-16:1) diacylglycerol (1-16:0, 2-16:1) acyltransferase, ER membrane (No1), encoded by LRO1 [YNR008W].
- triglyceride (1-16:0, 2-16:1, 3-16:1) [endoplasmic reticulum membrane] + 1-acylglycerophosphoethanolamine (18:0) [endoplasmic reticulum membrane] + 0.080221 holo_prot_P40345 [cytoplasm] → diglyceride (1-16:0, 2-16:1) [endoplasmic reticulum membrane] + phosphatidylethanolamine (1-18:0, 2-16:1) [endoplasmic reticulum membrane]. PE (1-18:0, 2-16:1) diacylglycerol (1-16:0, 2-16:1) acyltransferase, ER membrane (reversible) (No1), encoded by LRO1 [YNR008W].
- diglyceride (1-16:0, 2-16:1) [endoplasmic reticulum membrane] + phosphatidylethanolamine (1-18:0, 2-16:1) [endoplasmic reticulum membrane] + 0.080221 holo_prot_P40345 [cytoplasm] → triglyceride (1-16:0, 2-16:1, 3-16:1) [endoplasmic reticulum membrane] + 1-acylglycerophosphoethanolamine (18:0) [endoplasmic reticulum membrane]. PE (1-18:0, 2-16:1) diacylglycerol (1-16:0, 2-16:1) acyltransferase, ER membrane (No1), encoded by LRO1 [YNR008W].
- triglyceride (1-16:0, 2-16:1, 3-16:1) [endoplasmic reticulum membrane] + 1-acylglycerophosphoethanolamine (18:1) [endoplasmic reticulum membrane] + 0.080221 holo_prot_P40345 [cytoplasm] → diglyceride (1-16:0, 2-16:1) [endoplasmic reticulum membrane] + phosphatidylethanolamine (1-18:1, 2-16:1) [endoplasmic reticulum membrane]. PE (1-18:1, 2-16:1) diacylglycerol (1-16:0, 2-16:1) acyltransferase, ER membrane (reversible) (No1), encoded by LRO1 [YNR008W].
- diglyceride (1-16:0, 2-16:1) [endoplasmic reticulum membrane] + phosphatidylethanolamine (1-18:1, 2-16:1) [endoplasmic reticulum membrane] + 0.080221 holo_prot_P40345 [cytoplasm] → triglyceride (1-16:0, 2-16:1, 3-16:1) [endoplasmic reticulum membrane] + 1-acylglycerophosphoethanolamine (18:1) [endoplasmic reticulum membrane]. PE (1-18:1, 2-16:1) diacylglycerol (1-16:0, 2-16:1) acyltransferase, ER membrane (No1), encoded by LRO1 [YNR008W].
- triglyceride (1-16:0, 2-16:1, 3-16:1) [endoplasmic reticulum membrane] + 1-acylglycerophosphocholine (16:0) [endoplasmic reticulum membrane] + 0.080221 holo_prot_P40345 [cytoplasm] → diglyceride (1-16:0, 2-16:1) [endoplasmic reticulum membrane] + phosphatidylcholine (1-16:0, 2-16:1) [endoplasmic reticulum membrane]. PC (1-16:0, 2-16:1) diacylglycerol (1-16:0, 2-16:1) acyltransferase, ER membrane (reversible) (No1), encoded by LRO1 [YNR008W].
- diglyceride (1-16:0, 2-16:1) [endoplasmic reticulum membrane] + phosphatidylethanolamine (1-16:0, 2-18:1) [endoplasmic reticulum membrane] + 0.080221 holo_prot_P40345 [cytoplasm] → triglyceride (1-16:0, 2-16:1, 3-18:1) [endoplasmic reticulum membrane] + 1-acylglycerophosphoethanolamine (16:0) [endoplasmic reticulum membrane]. PE (1-16:0, 2-18:1) diacylglycerol (1-16:0, 2-16:1) acyltransferase, ER membrane (No1), encoded by LRO1 [YNR008W].
- triglyceride (1-16:0, 2-16:1, 3-18:1) [endoplasmic reticulum membrane] + 1-acylglycerophosphoethanolamine (16:1) [endoplasmic reticulum membrane] + 0.080221 holo_prot_P40345 [cytoplasm] → diglyceride (1-16:0, 2-16:1) [endoplasmic reticulum membrane] + phosphatidylethanolamine (1-16:1, 2-18:1) [endoplasmic reticulum membrane]. PE (1-16:1, 2-18:1) diacylglycerol (1-16:0, 2-16:1) acyltransferase, ER membrane (reversible) (No1), encoded by LRO1 [YNR008W].
- diglyceride (1-16:0, 2-16:1) [endoplasmic reticulum membrane] + phosphatidylethanolamine (1-16:1, 2-18:1) [endoplasmic reticulum membrane] + 0.080221 holo_prot_P40345 [cytoplasm] → triglyceride (1-16:0, 2-16:1, 3-18:1) [endoplasmic reticulum membrane] + 1-acylglycerophosphoethanolamine (16:1) [endoplasmic reticulum membrane]. PE (1-16:1, 2-18:1) diacylglycerol (1-16:0, 2-16:1) acyltransferase, ER membrane (No1), encoded by LRO1 [YNR008W].
- triglyceride (1-16:0, 2-16:1, 3-18:1) [endoplasmic reticulum membrane] + 1-acylglycerophosphoethanolamine (18:0) [endoplasmic reticulum membrane] + 0.080221 holo_prot_P40345 [cytoplasm] → diglyceride (1-16:0, 2-16:1) [endoplasmic reticulum membrane] + phosphatidylethanolamine (1-18:0, 2-18:1) [endoplasmic reticulum membrane]. PE (1-18:0, 2-18:1) diacylglycerol (1-16:0, 2-16:1) acyltransferase, ER membrane (reversible) (No1), encoded by LRO1 [YNR008W].
- diglyceride (1-16:0, 2-16:1) [endoplasmic reticulum membrane] + phosphatidylethanolamine (1-18:0, 2-18:1) [endoplasmic reticulum membrane] + 0.080221 holo_prot_P40345 [cytoplasm] → triglyceride (1-16:0, 2-16:1, 3-18:1) [endoplasmic reticulum membrane] + 1-acylglycerophosphoethanolamine (18:0) [endoplasmic reticulum membrane]. PE (1-18:0, 2-18:1) diacylglycerol (1-16:0, 2-16:1) acyltransferase, ER membrane (No1), encoded by LRO1 [YNR008W].
- triglyceride (1-16:0, 2-16:1, 3-18:1) [endoplasmic reticulum membrane] + 1-acylglycerophosphoethanolamine (18:1) [endoplasmic reticulum membrane] + 0.080221 holo_prot_P40345 [cytoplasm] → diglyceride (1-16:0, 2-16:1) [endoplasmic reticulum membrane] + phosphatidylethanolamine (1-18:1, 2-18:1) [endoplasmic reticulum membrane]. PE (1-18:1, 2-18:1) diacylglycerol (1-16:0, 2-16:1) acyltransferase, ER membrane (reversible) (No1), encoded by LRO1 [YNR008W].
- diglyceride (1-16:0, 2-16:1) [endoplasmic reticulum membrane] + phosphatidylethanolamine (1-18:1, 2-18:1) [endoplasmic reticulum membrane] + 0.080221 holo_prot_P40345 [cytoplasm] → triglyceride (1-16:0, 2-16:1, 3-18:1) [endoplasmic reticulum membrane] + 1-acylglycerophosphoethanolamine (18:1) [endoplasmic reticulum membrane]. PE (1-18:1, 2-18:1) diacylglycerol (1-16:0, 2-16:1) acyltransferase, ER membrane (No1), encoded by LRO1 [YNR008W].
- triglyceride (1-16:0, 2-16:1, 3-18:1) [endoplasmic reticulum membrane] + 1-acylglycerophosphocholine (16:0) [endoplasmic reticulum membrane] + 0.080221 holo_prot_P40345 [cytoplasm] → diglyceride (1-16:0, 2-16:1) [endoplasmic reticulum membrane] + phosphatidylcholine (1-16:0, 2-18:1) [endoplasmic reticulum membrane]. PC (1-16:0, 2-18:1) diacylglycerol (1-16:0, 2-16:1) acyltransferase, ER membrane (reversible) (No1), encoded by LRO1 [YNR008W].
- diglyceride (1-16:0, 2-16:1) [endoplasmic reticulum membrane] + phosphatidylcholine (1-16:0, 2-16:1) [endoplasmic reticulum membrane] + 0.080221 holo_prot_P40345 [cytoplasm] → triglyceride (1-16:0, 2-16:1, 3-16:1) [endoplasmic reticulum membrane] + 1-acylglycerophosphocholine (16:0) [endoplasmic reticulum membrane]. PC (1-16:0, 2-16:1) diacylglycerol (1-16:0, 2-16:1) acyltransferase, ER membrane (No1), encoded by LRO1 [YNR008W].
- triglyceride (1-16:0, 2-16:1, 3-16:1) [endoplasmic reticulum membrane] + 1-acylglycerophosphocholine (16:1) [endoplasmic reticulum membrane] + 0.080221 holo_prot_P40345 [cytoplasm] → diglyceride (1-16:0, 2-16:1) [endoplasmic reticulum membrane] + phosphatidylcholine (1-16:1, 2-16:1) [endoplasmic reticulum membrane]. PC (1-16:1, 2-16:1) diacylglycerol (1-16:0, 2-16:1) acyltransferase, ER membrane (reversible) (No1), encoded by LRO1 [YNR008W].
- diglyceride (1-16:0, 2-16:1) [endoplasmic reticulum membrane] + phosphatidylcholine (1-16:1, 2-16:1) [endoplasmic reticulum membrane] + 0.080221 holo_prot_P40345 [cytoplasm] → triglyceride (1-16:0, 2-16:1, 3-16:1) [endoplasmic reticulum membrane] + 1-acylglycerophosphocholine (16:1) [endoplasmic reticulum membrane]. PC (1-16:1, 2-16:1) diacylglycerol (1-16:0, 2-16:1) acyltransferase, ER membrane (No1), encoded by LRO1 [YNR008W].
- triglyceride (1-16:0, 2-16:1, 3-16:1) [endoplasmic reticulum membrane] + 1-acylglycerophosphocholine (18:0) [endoplasmic reticulum membrane] + 0.080221 holo_prot_P40345 [cytoplasm] → diglyceride (1-16:0, 2-16:1) [endoplasmic reticulum membrane] + phosphatidylcholine (1-18:0, 2-16:1) [endoplasmic reticulum membrane]. PC (1-18:0, 2-16:1) diacylglycerol (1-16:0, 2-16:1) acyltransferase, ER membrane (reversible) (No1), encoded by LRO1 [YNR008W].
- diglyceride (1-16:0, 2-16:1) [endoplasmic reticulum membrane] + phosphatidylcholine (1-18:0, 2-16:1) [endoplasmic reticulum membrane] + 0.080221 holo_prot_P40345 [cytoplasm] → triglyceride (1-16:0, 2-16:1, 3-16:1) [endoplasmic reticulum membrane] + 1-acylglycerophosphocholine (18:0) [endoplasmic reticulum membrane]. PC (1-18:0, 2-16:1) diacylglycerol (1-16:0, 2-16:1) acyltransferase, ER membrane (No1), encoded by LRO1 [YNR008W].
- triglyceride (1-16:0, 2-16:1, 3-16:1) [endoplasmic reticulum membrane] + 1-acylglycerophosphocholine (18:1) [endoplasmic reticulum membrane] + 0.080221 holo_prot_P40345 [cytoplasm] → diglyceride (1-16:0, 2-16:1) [endoplasmic reticulum membrane] + phosphatidylcholine (1-18:1, 2-16:1) [endoplasmic reticulum membrane]. PC (1-18:1, 2-16:1) diacylglycerol (1-16:0, 2-16:1) acyltransferase, ER membrane (reversible) (No1), encoded by LRO1 [YNR008W].
- diglyceride (1-16:0, 2-16:1) [endoplasmic reticulum membrane] + phosphatidylcholine (1-18:1, 2-16:1) [endoplasmic reticulum membrane] + 0.080221 holo_prot_P40345 [cytoplasm] → triglyceride (1-16:0, 2-16:1, 3-16:1) [endoplasmic reticulum membrane] + 1-acylglycerophosphocholine (18:1) [endoplasmic reticulum membrane]. PC (1-18:1, 2-16:1) diacylglycerol (1-16:0, 2-16:1) acyltransferase, ER membrane (No1), encoded by LRO1 [YNR008W].
- triglyceride (1-16:0, 2-16:1, 3-18:1) [endoplasmic reticulum membrane] + 1-acylglycerophosphocholine (18:1) [endoplasmic reticulum membrane] + 0.080221 holo_prot_P40345 [cytoplasm] → diglyceride (1-16:0, 2-16:1) [endoplasmic reticulum membrane] + phosphatidylcholine (1-18:1, 2-18:1) [endoplasmic reticulum membrane]. PC (1-18:1, 2-18:1) diacylglycerol (1-16:0, 2-16:1) acyltransferase, ER membrane (reversible) (No1), encoded by LRO1 [YNR008W].
- diglyceride (1-16:0, 2-16:1) [endoplasmic reticulum membrane] + phosphatidylcholine (1-16:0, 2-18:1) [endoplasmic reticulum membrane] + 0.080221 holo_prot_P40345 [cytoplasm] → triglyceride (1-16:0, 2-16:1, 3-18:1) [endoplasmic reticulum membrane] + 1-acylglycerophosphocholine (16:0) [endoplasmic reticulum membrane]. PC (1-16:0, 2-18:1) diacylglycerol (1-16:0, 2-16:1) acyltransferase, ER membrane (No1), encoded by LRO1 [YNR008W].
- triglyceride (1-16:0, 2-16:1, 3-18:1) [endoplasmic reticulum membrane] + 1-acylglycerophosphocholine (16:1) [endoplasmic reticulum membrane] + 0.080221 holo_prot_P40345 [cytoplasm] → diglyceride (1-16:0, 2-16:1) [endoplasmic reticulum membrane] + phosphatidylcholine (1-16:1, 2-18:1) [endoplasmic reticulum membrane]. PC (1-16:1, 2-18:1) diacylglycerol (1-16:0, 2-16:1) acyltransferase, ER membrane (reversible) (No1), encoded by LRO1 [YNR008W].
- diglyceride (1-16:0, 2-16:1) [endoplasmic reticulum membrane] + phosphatidylcholine (1-16:1, 2-18:1) [endoplasmic reticulum membrane] + 0.080221 holo_prot_P40345 [cytoplasm] → triglyceride (1-16:0, 2-16:1, 3-18:1) [endoplasmic reticulum membrane] + 1-acylglycerophosphocholine (16:1) [endoplasmic reticulum membrane]. PC (1-16:1, 2-18:1) diacylglycerol (1-16:0, 2-16:1) acyltransferase, ER membrane (No1), encoded by LRO1 [YNR008W].
- triglyceride (1-16:0, 2-16:1, 3-18:1) [endoplasmic reticulum membrane] + 1-acylglycerophosphocholine (18:0) [endoplasmic reticulum membrane] + 0.080221 holo_prot_P40345 [cytoplasm] → diglyceride (1-16:0, 2-16:1) [endoplasmic reticulum membrane] + phosphatidylcholine (1-18:0, 2-18:1) [endoplasmic reticulum membrane]. PC (1-18:0, 2-18:1) diacylglycerol (1-16:0, 2-16:1) acyltransferase, ER membrane (reversible) (No1), encoded by LRO1 [YNR008W].
- diglyceride (1-16:0, 2-16:1) [endoplasmic reticulum membrane] + phosphatidylcholine (1-18:0, 2-18:1) [endoplasmic reticulum membrane] + 0.080221 holo_prot_P40345 [cytoplasm] → triglyceride (1-16:0, 2-16:1, 3-18:1) [endoplasmic reticulum membrane] + 1-acylglycerophosphocholine (18:0) [endoplasmic reticulum membrane]. PC (1-18:0, 2-18:1) diacylglycerol (1-16:0, 2-16:1) acyltransferase, ER membrane (No1), encoded by LRO1 [YNR008W].
- triglyceride (1-16:1, 2-16:1, 3-16:1) [endoplasmic reticulum membrane] + 1-acylglycerophosphocholine (18:0) [endoplasmic reticulum membrane] + 0.080221 holo_prot_P40345 [cytoplasm] → diglyceride (1-16:1, 2-16:1) [endoplasmic reticulum membrane] + phosphatidylcholine (1-18:0, 2-16:1) [endoplasmic reticulum membrane]. PC (1-18:0, 2-16:1) diacylglycerol (1-16:1, 2-16:1) acyltransferase, ER membrane (reversible) (No1), encoded by LRO1 [YNR008W].
- palmitoyl-CoA + diglyceride (1-16:1, 2-16:1) → pmet_r_2370 in the endoplasmic reticulum membrane. diacylglycerol acyltransferase (1-16:1, 2-16:1, 3-16:0), ER membrane (arm), encoded by ARE1 [YCR048W] or ARE2 [YNR019W] or DGA1 [YOR245C].
- 2.69e-08 holo_prot_P25628 [cytoplasm] + pmet_r_2370 [endoplasmic reticulum membrane] → CoA [endoplasmic reticulum membrane] + triglyceride (1-16:1, 2-16:1, 3-16:0) [endoplasmic reticulum membrane]. diacylglycerol acyltransferase (1-16:1, 2-16:1, 3-16:0), ER membrane (No1), encoded by ARE1 [YCR048W].
- 2.69e-08 holo_prot_P53629 [cytoplasm] + pmet_r_2370 [endoplasmic reticulum membrane] → CoA [endoplasmic reticulum membrane] + triglyceride (1-16:1, 2-16:1, 3-16:0) [endoplasmic reticulum membrane]. diacylglycerol acyltransferase (1-16:1, 2-16:1, 3-16:0), ER membrane (No2), encoded by ARE2 [YNR019W].
- 0.00030193 holo_prot_Q08650 [cytoplasm] + pmet_r_2370 [endoplasmic reticulum membrane] → CoA [endoplasmic reticulum membrane] + triglyceride (1-16:1, 2-16:1, 3-16:0) [endoplasmic reticulum membrane]. diacylglycerol acyltransferase (1-16:1, 2-16:1, 3-16:0), ER membrane (No3), encoded by DGA1 [YOR245C].
- palmitoleoyl-CoA(4-) + diglyceride (1-16:1, 2-16:1) → pmet_r_2378 in the endoplasmic reticulum membrane. diacylglycerol acyltransferase (1-16:1, 2-16:1, 3-16:1), ER membrane (arm), encoded by ARE1 [YCR048W] or ARE2 [YNR019W] or DGA1 [YOR245C].
- 2.69e-08 holo_prot_P25628 [cytoplasm] + pmet_r_2378 [endoplasmic reticulum membrane] → CoA [endoplasmic reticulum membrane] + triglyceride (1-16:1, 2-16:1, 3-16:1) [endoplasmic reticulum membrane]. diacylglycerol acyltransferase (1-16:1, 2-16:1, 3-16:1), ER membrane (No1), encoded by ARE1 [YCR048W].
- triglyceride (1-16:1, 2-16:1, 3-16:1) [endoplasmic reticulum membrane] + 1-acylglycerophosphoethanolamine (16:0) [endoplasmic reticulum membrane] + 0.080221 holo_prot_P40345 [cytoplasm] → diglyceride (1-16:1, 2-16:1) [endoplasmic reticulum membrane] + phosphatidylethanolamine (1-16:0, 2-16:1) [endoplasmic reticulum membrane]. PE (1-16:0, 2-16:1) diacylglycerol (1-16:1, 2-16:1) acyltransferase, ER membrane (reversible) (No1), encoded by LRO1 [YNR008W].
- stearoyl-CoA + diglyceride (1-16:1, 2-16:1) → pmet_r_2386 in the endoplasmic reticulum membrane. diacylglycerol acyltransferase (1-16:1, 2-16:1, 3-18:0), ER membrane (arm), encoded by ARE1 [YCR048W] or ARE2 [YNR019W] or DGA1 [YOR245C].
- 2.69e-08 holo_prot_P25628 [cytoplasm] + pmet_r_2386 [endoplasmic reticulum membrane] → CoA [endoplasmic reticulum membrane] + triglyceride (1-16:1, 2-16:1, 3-18:0) [endoplasmic reticulum membrane]. diacylglycerol acyltransferase (1-16:1, 2-16:1, 3-18:0), ER membrane (No1), encoded by ARE1 [YCR048W].
- 2.69e-08 holo_prot_P53629 [cytoplasm] + pmet_r_2386 [endoplasmic reticulum membrane] → CoA [endoplasmic reticulum membrane] + triglyceride (1-16:1, 2-16:1, 3-18:0) [endoplasmic reticulum membrane]. diacylglycerol acyltransferase (1-16:1, 2-16:1, 3-18:0), ER membrane (No2), encoded by ARE2 [YNR019W].
- 0.00030193 holo_prot_Q08650 [cytoplasm] + pmet_r_2386 [endoplasmic reticulum membrane] → CoA [endoplasmic reticulum membrane] + triglyceride (1-16:1, 2-16:1, 3-18:0) [endoplasmic reticulum membrane]. diacylglycerol acyltransferase (1-16:1, 2-16:1, 3-18:0), ER membrane (No3), encoded by DGA1 [YOR245C].
- oleoyl-CoA + diglyceride (1-16:1, 2-16:1) → pmet_r_2394 in the endoplasmic reticulum membrane. diacylglycerol acyltransferase (1-16:1, 2-16:1, 3-18:1), ER membrane (arm), encoded by ARE1 [YCR048W] or ARE2 [YNR019W] or DGA1 [YOR245C].
- 2.69e-08 holo_prot_P25628 [cytoplasm] + pmet_r_2394 [endoplasmic reticulum membrane] → CoA [endoplasmic reticulum membrane] + triglyceride (1-16:1, 2-16:1, 3-18:1) [endoplasmic reticulum membrane]. diacylglycerol acyltransferase (1-16:1, 2-16:1, 3-18:1), ER membrane (No1), encoded by ARE1 [YCR048W].
- triglyceride (1-16:1, 2-16:1, 3-18:1) [endoplasmic reticulum membrane] + 1-acylglycerophosphoethanolamine (16:0) [endoplasmic reticulum membrane] + 0.080221 holo_prot_P40345 [cytoplasm] → diglyceride (1-16:1, 2-16:1) [endoplasmic reticulum membrane] + phosphatidylethanolamine (1-16:0, 2-18:1) [endoplasmic reticulum membrane]. PE (1-16:0, 2-18:1) diacylglycerol (1-16:1, 2-16:1) acyltransferase, ER membrane (reversible) (No1), encoded by LRO1 [YNR008W].
- diglyceride (1-16:1, 2-16:1) [endoplasmic reticulum membrane] + phosphatidylethanolamine (1-16:0, 2-16:1) [endoplasmic reticulum membrane] + 0.080221 holo_prot_P40345 [cytoplasm] → triglyceride (1-16:1, 2-16:1, 3-16:1) [endoplasmic reticulum membrane] + 1-acylglycerophosphoethanolamine (16:0) [endoplasmic reticulum membrane]. PE (1-16:0, 2-16:1) diacylglycerol (1-16:1, 2-16:1) acyltransferase, ER membrane (No1), encoded by LRO1 [YNR008W].
- triglyceride (1-16:1, 2-16:1, 3-16:1) [endoplasmic reticulum membrane] + 1-acylglycerophosphoethanolamine (16:1) [endoplasmic reticulum membrane] + 0.080221 holo_prot_P40345 [cytoplasm] → diglyceride (1-16:1, 2-16:1) [endoplasmic reticulum membrane] + phosphatidylethanolamine (1-16:1, 2-16:1) [endoplasmic reticulum membrane]. PE (1-16:1, 2-16:1) diacylglycerol (1-16:1, 2-16:1) acyltransferase, ER membrane (reversible) (No1), encoded by LRO1 [YNR008W].
- diglyceride (1-16:1, 2-16:1) [endoplasmic reticulum membrane] + phosphatidylethanolamine (1-16:1, 2-16:1) [endoplasmic reticulum membrane] + 0.080221 holo_prot_P40345 [cytoplasm] → triglyceride (1-16:1, 2-16:1, 3-16:1) [endoplasmic reticulum membrane] + 1-acylglycerophosphoethanolamine (16:1) [endoplasmic reticulum membrane]. PE (1-16:1, 2-16:1) diacylglycerol (1-16:1, 2-16:1) acyltransferase, ER membrane (No1), encoded by LRO1 [YNR008W].
- triglyceride (1-16:1, 2-16:1, 3-16:1) [endoplasmic reticulum membrane] + 1-acylglycerophosphoethanolamine (18:0) [endoplasmic reticulum membrane] + 0.080221 holo_prot_P40345 [cytoplasm] → diglyceride (1-16:1, 2-16:1) [endoplasmic reticulum membrane] + phosphatidylethanolamine (1-18:0, 2-16:1) [endoplasmic reticulum membrane]. PE (1-18:0, 2-16:1) diacylglycerol (1-16:1, 2-16:1) acyltransferase, ER membrane (reversible) (No1), encoded by LRO1 [YNR008W].
- diglyceride (1-16:1, 2-16:1) [endoplasmic reticulum membrane] + phosphatidylethanolamine (1-18:0, 2-16:1) [endoplasmic reticulum membrane] + 0.080221 holo_prot_P40345 [cytoplasm] → triglyceride (1-16:1, 2-16:1, 3-16:1) [endoplasmic reticulum membrane] + 1-acylglycerophosphoethanolamine (18:0) [endoplasmic reticulum membrane]. PE (1-18:0, 2-16:1) diacylglycerol (1-16:1, 2-16:1) acyltransferase, ER membrane (No1), encoded by LRO1 [YNR008W].
- triglyceride (1-16:1, 2-16:1, 3-16:1) [endoplasmic reticulum membrane] + 1-acylglycerophosphoethanolamine (18:1) [endoplasmic reticulum membrane] + 0.080221 holo_prot_P40345 [cytoplasm] → diglyceride (1-16:1, 2-16:1) [endoplasmic reticulum membrane] + phosphatidylethanolamine (1-18:1, 2-16:1) [endoplasmic reticulum membrane]. PE (1-18:1, 2-16:1) diacylglycerol (1-16:1, 2-16:1) acyltransferase, ER membrane (reversible) (No1), encoded by LRO1 [YNR008W].
- diglyceride (1-16:1, 2-16:1) [endoplasmic reticulum membrane] + phosphatidylethanolamine (1-18:1, 2-16:1) [endoplasmic reticulum membrane] + 0.080221 holo_prot_P40345 [cytoplasm] → triglyceride (1-16:1, 2-16:1, 3-16:1) [endoplasmic reticulum membrane] + 1-acylglycerophosphoethanolamine (18:1) [endoplasmic reticulum membrane]. PE (1-18:1, 2-16:1) diacylglycerol (1-16:1, 2-16:1) acyltransferase, ER membrane (No1), encoded by LRO1 [YNR008W].
- triglyceride (1-16:1, 2-16:1, 3-16:1) [endoplasmic reticulum membrane] + 1-acylglycerophosphocholine (16:0) [endoplasmic reticulum membrane] + 0.080221 holo_prot_P40345 [cytoplasm] → diglyceride (1-16:1, 2-16:1) [endoplasmic reticulum membrane] + phosphatidylcholine (1-16:0, 2-16:1) [endoplasmic reticulum membrane]. PC (1-16:0, 2-16:1) diacylglycerol (1-16:1, 2-16:1) acyltransferase, ER membrane (reversible) (No1), encoded by LRO1 [YNR008W].
- diglyceride (1-16:1, 2-16:1) [endoplasmic reticulum membrane] + phosphatidylethanolamine (1-16:0, 2-18:1) [endoplasmic reticulum membrane] + 0.080221 holo_prot_P40345 [cytoplasm] → triglyceride (1-16:1, 2-16:1, 3-18:1) [endoplasmic reticulum membrane] + 1-acylglycerophosphoethanolamine (16:0) [endoplasmic reticulum membrane]. PE (1-16:0, 2-18:1) diacylglycerol (1-16:1, 2-16:1) acyltransferase, ER membrane (No1), encoded by LRO1 [YNR008W].
- triglyceride (1-16:1, 2-16:1, 3-18:1) [endoplasmic reticulum membrane] + 1-acylglycerophosphoethanolamine (16:1) [endoplasmic reticulum membrane] + 0.080221 holo_prot_P40345 [cytoplasm] → diglyceride (1-16:1, 2-16:1) [endoplasmic reticulum membrane] + phosphatidylethanolamine (1-16:1, 2-18:1) [endoplasmic reticulum membrane]. PE (1-16:1, 2-18:1) diacylglycerol (1-16:1, 2-16:1) acyltransferase, ER membrane (reversible) (No1), encoded by LRO1 [YNR008W].
- diglyceride (1-16:1, 2-16:1) [endoplasmic reticulum membrane] + phosphatidylethanolamine (1-16:1, 2-18:1) [endoplasmic reticulum membrane] + 0.080221 holo_prot_P40345 [cytoplasm] → triglyceride (1-16:1, 2-16:1, 3-18:1) [endoplasmic reticulum membrane] + 1-acylglycerophosphoethanolamine (16:1) [endoplasmic reticulum membrane]. PE (1-16:1, 2-18:1) diacylglycerol (1-16:1, 2-16:1) acyltransferase, ER membrane (No1), encoded by LRO1 [YNR008W].
- triglyceride (1-16:1, 2-16:1, 3-18:1) [endoplasmic reticulum membrane] + 1-acylglycerophosphoethanolamine (18:0) [endoplasmic reticulum membrane] + 0.080221 holo_prot_P40345 [cytoplasm] → diglyceride (1-16:1, 2-16:1) [endoplasmic reticulum membrane] + phosphatidylethanolamine (1-18:0, 2-18:1) [endoplasmic reticulum membrane]. PE (1-18:0, 2-18:1) diacylglycerol (1-16:1, 2-16:1) acyltransferase, ER membrane (reversible) (No1), encoded by LRO1 [YNR008W].
- diglyceride (1-16:1, 2-16:1) [endoplasmic reticulum membrane] + phosphatidylethanolamine (1-18:0, 2-18:1) [endoplasmic reticulum membrane] + 0.080221 holo_prot_P40345 [cytoplasm] → triglyceride (1-16:1, 2-16:1, 3-18:1) [endoplasmic reticulum membrane] + 1-acylglycerophosphoethanolamine (18:0) [endoplasmic reticulum membrane]. PE (1-18:0, 2-18:1) diacylglycerol (1-16:1, 2-16:1) acyltransferase, ER membrane (No1), encoded by LRO1 [YNR008W].
- triglyceride (1-16:1, 2-16:1, 3-18:1) [endoplasmic reticulum membrane] + 1-acylglycerophosphoethanolamine (18:1) [endoplasmic reticulum membrane] + 0.080221 holo_prot_P40345 [cytoplasm] → diglyceride (1-16:1, 2-16:1) [endoplasmic reticulum membrane] + phosphatidylethanolamine (1-18:1, 2-18:1) [endoplasmic reticulum membrane]. PE (1-18:1, 2-18:1) diacylglycerol (1-16:1, 2-16:1) acyltransferase, ER membrane (reversible) (No1), encoded by LRO1 [YNR008W].
- diglyceride (1-16:1, 2-16:1) [endoplasmic reticulum membrane] + phosphatidylethanolamine (1-18:1, 2-18:1) [endoplasmic reticulum membrane] + 0.080221 holo_prot_P40345 [cytoplasm] → triglyceride (1-16:1, 2-16:1, 3-18:1) [endoplasmic reticulum membrane] + 1-acylglycerophosphoethanolamine (18:1) [endoplasmic reticulum membrane]. PE (1-18:1, 2-18:1) diacylglycerol (1-16:1, 2-16:1) acyltransferase, ER membrane (No1), encoded by LRO1 [YNR008W].